S-adenosyl-L-methionine biosynthesis in Bifidobacterium merycicum

Class: Amino-acid biosynthesis. Proteins placed by automatic annotation (unreviewed entries).

Sub-pathway: S-adenosyl-L-methionine from L-methionine
Step 1 of 1: methionine adenosyltransferase (EC 2.5.1.6). Genes: metK (BMERY_0992, A0A087BKD7)
  L-methionine + ATP + H2O = S-adenosyl-L-methionine + phosphate + diphosphate [RHEA:21080]
